GMP biosynthesis in Corynebacterium sanguinis

Class: Purine metabolism. Proteins placed by automatic annotation (unreviewed entries).

Sub-pathway: GMP from XMP (L-Gln route)
Step 1 of 1: GMP synthase (glutamine-hydrolyzing) (EC 6.3.5.2). Genes: guaA (H0H28_02195, A0A838WZ60)
  XMP + L-glutamine + ATP + H2O = GMP + L-glutamate + AMP + diphosphate + 2 H(+) [RHEA:11680]
